Organism: Fragaria vesca
Source: PlantRegMap
Method: promoter scan with the factor's binding motif, no further support

Genes with the motif in their promoter (129):
gene00091-v1.0-hybrid, gene00300-v1.0-hybrid, gene01694-v1.0-hybrid, gene01914-v1.0-hybrid, gene01986-v1.0-hybrid, gene02129-v1.0-hybrid, gene02622-v1.0-hybrid, gene02682-v1.0-hybrid, gene03061-v1.0-hybrid, gene03062-v1.0-hybrid, gene03136-v1.0-hybrid, gene03337-v1.0-hybrid, gene03731-v1.0-hybrid, gene03765-v1.0-hybrid, gene03896-v1.0-hybrid, gene04877-v1.0-hybrid, gene04967-v1.0-hybrid, gene04972-v1.0-hybrid, gene05184-v1.0-hybrid, gene05293-v1.0-hybrid, gene05455-v1.0-hybrid, gene05775-v1.0-hybrid, gene06290-v1.0-hybrid, gene06319-v1.0-hybrid, gene06500-v1.0-hybrid,
gene07052-v1.0-hybrid, gene07399-v1.0-hybrid, gene07639-v1.0-hybrid, gene08090-v1.0-hybrid, gene08120-v1.0-hybrid, gene08226-v1.0-hybrid, gene08342-v1.0-hybrid, gene08343-v1.0-hybrid, gene08370-v1.0-hybrid, gene08517-v1.0-hybrid, gene08764-v1.0-hybrid, gene08871-v1.0-hybrid, gene09022-v1.0-hybrid, gene09023-v1.0-hybrid, gene09330-v1.0-hybrid, gene09356-v1.0-hybrid, gene09397-v1.0-hybrid, gene09648-v1.0-hybrid, gene09816-v1.0-hybrid, gene09848-v1.0-hybrid, gene10508-v1.0-hybrid, gene10661-v1.0-hybrid, gene11306-v1.0-hybrid, gene11610-v1.0-hybrid, gene11628-v1.0-hybrid,
gene12195-v1.0-hybrid, gene12311-v1.0-hybrid, gene12376-v1.0-hybrid, gene12400-v1.0-hybrid, gene12781-v1.0-hybrid, gene13004-v1.0-hybrid, gene13048-v1.0-hybrid, gene14014-v1.0-hybrid, gene14470-v1.0-hybrid, gene14800-v1.0-hybrid, gene15292-v1.0-hybrid, gene16163-v1.0-hybrid, gene16406-v1.0-hybrid, gene16587-v1.0-hybrid, gene17320-v1.0-hybrid, gene17427-v1.0-hybrid, gene17671-v1.0-hybrid, gene17729-v1.0-hybrid, gene18079-v1.0-hybrid, gene18231-v1.0-hybrid, gene18320-v1.0-hybrid, gene18417-v1.0-hybrid, gene18462-v1.0-hybrid, gene18463-v1.0-hybrid, gene18786-v1.0-hybrid,
gene19509-v1.0-hybrid, gene20139-v1.0-hybrid, gene20754-v1.0-hybrid, gene20803-v1.0-hybrid, gene21077-v1.0-hybrid, gene21213-v1.0-hybrid, gene21224-v1.0-hybrid, gene21443-v1.0-hybrid, gene21823-v1.0-hybrid, gene22067-v1.0-hybrid, gene22541-v1.0-hybrid, gene22981-v1.0-hybrid, gene23269-v1.0-hybrid, gene25020-v1.0-hybrid, gene25507-v1.0-hybrid, gene25584-v1.0-hybrid, gene26300-v1.0-hybrid, gene26466-v1.0-hybrid, gene26504-v1.0-hybrid, gene26550-v1.0-hybrid, gene26560-v1.0-hybrid, gene26959-v1.0-hybrid, gene27164-v1.0-hybrid, gene27274-v1.0-hybrid, gene27422-v1.0-hybrid,
gene27624-v1.0-hybrid, gene27804-v1.0-hybrid, gene27823-v1.0-hybrid, gene27824-v1.0-hybrid, gene28019-v1.0-hybrid, gene28059-v1.0-hybrid, gene28491-v1.0-hybrid, gene28842-v1.0-hybrid, gene29041-v1.0-hybrid, gene29069-v1.0-hybrid, gene29559-v1.0-hybrid, gene29735-v1.0-hybrid, gene30100-v1.0-hybrid, gene30254-v1.0-hybrid, gene30285-v1.0-hybrid, gene30313-v1.0-hybrid, gene30467-v1.0-hybrid, gene31803-v1.0-hybrid, gene31804-v1.0-hybrid, gene31882-v1.0-hybrid, gene32373-v1.0-hybrid, gene32549-v1.0-hybrid, gene32576-v1.0-hybrid, gene32580-v1.0-hybrid, gene34238-v1.0-hybrid,
gene34397-v1.0-hybrid, gene34444-v1.0-hybrid, gene34945-v1.0-hybrid, gene34980-v1.0-hybrid

Regulon: gene17430-v1.0-hybrid targets
